A KEGG organism pathway
Organism: Rhizobium binxianense (Prokaryotes > Bacteria > Alphaproteobacteria > Rhizobium)
Projected from a reference pathway through KEGG orthologs, so not all of it need apply to this organism.

[Genes]
* PO860_01610: flagellar hook-basal body complex protein FliE [K02408]
* fliF (PO860_01540): (GenBank) flagellar basal-body MS-ring/collar protein FliF [K02409]
* fliG (PO860_01565): (GenBank) flagellar motor switch protein FliG [K02410]
* fliI (PO860_01590): (GenBank) flagellar protein export ATPase FliI [K02412; EC 7.4.2.8]
* PO860_01640: flagellar basal body-associated FliL family protein [K02415]
* PO860_01575: FliM/FliN family flagellar motor switch protein [K02416]
* fliN (PO860_01570): (GenBank) flagellar motor switch protein FliN [K02417]
* fliP (PO860_01645): (GenBank) flagellar type III secretion system pore protein FliP [K02419]
* fliQ (PO860_01735): (GenBank) flagellar biosynthesis protein FliQ [K02420]
* PO860_01745: flagellar biosynthetic protein FliR [K02421]
* flhA (PO860_01740): (GenBank) flagellar biosynthesis protein FlhA [K02400]
* flhB (PO860_01560): (GenBank) flagellar biosynthesis protein FlhB [K02401]
* flgA (PO860_01620): (GenBank) flagellar basal body P-ring formation chaperone FlgA [K02386]
* flgB (PO860_01600): (GenBank) flagellar basal body rod protein FlgB [K02387]
* flgC (PO860_01605): (GenBank) flagellar basal body rod protein FlgC [K02388]
* flgD (PO860_01730): (GenBank) flagellar hook assembly protein FlgD [K02389]
* PO860_01705: flagellar hook protein FlgE [K02390]
* flgF (PO860_01585): (GenBank) flagellar basal-body rod protein FlgF [K02391]
* flgG (PO860_01615): (GenBank) flagellar basal-body rod protein FlgG [K02392]
* flgH (PO860_01635): (GenBank) flagellar basal body L-ring protein FlgH [K02393]
* PO860_01625: flagellar basal body P-ring protein FlgI [K02394]
* PO860_01755: rod-binding protein [K02395]
* flgK (PO860_01710): (GenBank) flagellar hook-associated protein FlgK [K02396]
* PO860_01715: flagellar hook-associated family protein [K02397]
* PO860_01655: flagellin [K02406]
* PO860_01660: flagellin [K02406]
* PO860_01665: flagellin [K02406]
* PO860_01670: flagellin [K02406]
* PO860_13210: flagellin [K02406]
* PO860_20205: flagellin [K02406]
* motA (PO860_01580): (GenBank) flagellar motor stator protein MotA [K02556]
* PO860_01680: MotB family protein [K02557]
* motC (PO860_01685): (GenBank) chemotaxis protein MotC [K10564]
* PO860_01690: flagellar hook-length control protein FliK [K10565]
* PO860_19790: amino acid ABC transporter substrate-binding protein [K02424]
* rpoD (PO860_14000): (GenBank) RNA polymerase sigma factor RpoD [K03086]
* rpoN (PO860_00250): (GenBank) RNA polymerase factor sigma-54 [K03092]

Name of this pathway: Flagellar assembly - Rhizobium binxianense
KEGG pathway rbin02040
Class: Cellular Processes > Cell motility
